# Furfural degradation - Bradyrhizobium cosmicum
KEGG pathway brs00365
Organism: Bradyrhizobium cosmicum (Prokaryotes > Bacteria > Alphaproteobacteria > Bradyrhizobium)
Genes are placed on KEGG's reference pathway by orthology. The organism may not use every step.
Class: Metabolism > Xenobiotics biodegradation and metabolism

## Reactions
  Furfural => 2-Furoate. Furfural + H2O + Oxygen <=> 2-Furoate + Hydrogen peroxide (R10212). Catalysed by 5-(hydroxymethyl)furfural/furfural oxidase: S23_14520.
  5-Hydroxymethyl-2-furaldehyde => 2,5-Furandicarboxylate. 5-Hydroxymethyl-2-furaldehyde + 3 Oxygen + 2 H2O <=> 2,5-Furandicarboxylate + 3 Hydrogen peroxide (R10858, EC 1.1.3.47). Catalysed by 5-(hydroxymethyl)furfural/furfural oxidase: S23_14520.
